Glycerol degradation via glycerol kinase pathway in Bacillus yapensis

Class: Polyol metabolism. Proteins placed by automatic annotation (unreviewed entries).

Sub-pathway: sn-glycerol 3-phosphate from glycerol
Step 1 of 1: glycerol kinase (EC 2.7.1.30). Genes: glpK (EKG37_07665, A0A3S0IJS7)
  glycerol + ATP = sn-glycerol 3-phosphate + ADP + H(+) [RHEA:21644]

Sub-pathway: glycerone phosphate from sn-glycerol 3-phosphate (anaerobic route)
Step 1 of 1: glycerol-3-phosphate dehydrogenase (EC 1.1.5.3). Genes: EKG37_07660 (A0A3S0IJV3)
  a quinone + sn-glycerol 3-phosphate = dihydroxyacetone phosphate + a quinol [RHEA:18977]
